Organism: Marchantia polymorpha
Source: MapMan bin assignment (MapMan store resource 538)

Genes assigned to this bin (1):
- mapoly0079s0042

MapMan bin: RNA processing > pre-RNA splicing > U12-type-intron-specific minor spliceosome > splicing factor (RGH3)
Identifier: 16.1.2.3
Parent bin: RNA processing > pre-RNA splicing > U12-type-intron-specific minor spliceosome
